Chorismate biosynthesis in Pseudolactococcus insecticola

Class: Metabolic intermediate biosynthesis. Proteins placed by automatic annotation (unreviewed entries).

Sub-pathway: chorismate from D-erythrose 4-phosphate and phosphoenolpyruvate
Step 1 of 7: 3-deoxy-7-phosphoheptulonate synthase (EC 2.5.1.54). Genes: aroF2 (Hs20B_14800, A0A6A0B739), aroG (Hs20B_14790, A0A6A0B9E6)
  D-erythrose 4-phosphate + phosphoenolpyruvate + H2O = 7-phospho-2-dehydro-3-deoxy-D-arabino-heptonate + phosphate [RHEA:14717]
Step 2 of 7: 3-dehydroquinate synthase (EC 4.2.3.4). Genes: aroB (Hs20B_02730, A0A6A0B598)
  7-phospho-2-dehydro-3-deoxy-D-arabino-heptonate = 3-dehydroquinate + phosphate [RHEA:21968]
Step 3 of 7: 3-dehydroquinate dehydratase (EC 4.2.1.10). Genes: aroD (Hs20B_03610, A0A6A0B5J4)
  3-dehydroquinate = 3-dehydroshikimate + H2O [RHEA:21096]
Step 4 of 7: shikimate dehydrogenase (NADP(+)) (EC 1.1.1.25). Genes: aroE (Hs20B_02720, A0A6A0B6D4)
  shikimate + NADP(+) = 3-dehydroshikimate + NADPH + H(+) [RHEA:17737]
Step 5 of 7: shikimate kinase (EC 2.7.1.71). Genes: aroK (Hs20B_04150, A0A6A0B883)
  shikimate + ATP = 3-phosphoshikimate + ADP + H(+) [RHEA:13121]
Step 6 of 7: 3-phosphoshikimate 1-carboxyvinyltransferase (EC 2.5.1.19). Genes: aroA (Hs20B_02770, A0A6A0B3G3)
  3-phosphoshikimate + phosphoenolpyruvate = 5-O-(1-carboxyvinyl)-3-phosphoshikimate + phosphate [RHEA:21256]
Step 7 of 7: chorismate synthase (EC 4.2.3.5). Genes: aroC (Hs20B_02740, A0A6A0B4A5)
  5-O-(1-carboxyvinyl)-3-phosphoshikimate = chorismate + phosphate [RHEA:21020]
